Glycerophospholipid metabolism in Terrilactibacillus tamarindi

Class: Membrane lipid metabolism. Proteins placed by automatic annotation (unreviewed entries).

Member: glycerol-3-phosphate dehydrogenase [NAD(P)(+)] (EC 1.1.1.94); glycerol-3-phosphate dehydrogenase (NAD(+)) (EC 1.1.1.8). Genes: gpsA (GMB86_04430, A0A6N8CQ86)
  sn-glycerol 3-phosphate + NAD(+) = dihydroxyacetone phosphate + NADH + H(+) [RHEA:11092]
  sn-glycerol 3-phosphate + NADP(+) = dihydroxyacetone phosphate + NADPH + H(+) [RHEA:11096]
Member: heptaprenylglyceryl phosphate synthase (EC 2.5.1.n9). Genes: pcrB (GMB86_13530, A0A6N8CS29)
  sn-glycerol 1-phosphate + all-trans-heptaprenyl diphosphate = 3-heptaprenyl-sn-glycero-1-phosphate + diphosphate [RHEA:33495]
